Organism: Asparagus officinalis
Source: MapMan bin assignment (PLAZA 5.0)

Di-/tricarboxylate transporter (1):
evm.TU.AsparagusV1_04.965.V1.1

Dicarboxylate:malate antiporter (3):
evm.TU.AsparagusV1_03.369.V1.1, evm.TU.AsparagusV1_08.1001.V1.1, evm.TU.AsparagusV1_03.372.V1.1

MapMan bin: Solute transport > carrier-mediated transport > IT superfamily > DASS family
Identifier: 24.2.7.1
Parent bin: Solute transport > carrier-mediated transport > IT superfamily
Child terms with annotated genes: Solute transport > carrier-mediated transport > IT superfamily > DASS family > di-/tricarboxylate transporter (TDT) (1); Solute transport > carrier-mediated transport > IT superfamily > DASS family > dicarboxylate:malate antiporter (DIT) (3)
